Organism: Mycosarcoma maydis. Proteins placed by automatic annotation (unreviewed entries).

Sub-pathway: IMP from 5-formamido-1-(5-phospho-D-ribosyl)imidazole-4-carboxamide
Step 1 of 1: IMP cyclohydrolase (EC 3.5.4.10); phosphoribosylaminoimidazolecarboxamide formyltransferase (EC 2.1.2.3). Genes: UMAG_01023 (A0A0D1E6B7)
  IMP + H2O = 5-formamido-1-(5-phospho-D-ribosyl)imidazole-4-carboxamide [RHEA:18445]
  (6R)-10-formyltetrahydrofolate + 5-amino-1-(5-phospho-beta-D-ribosyl)imidazole-4-carboxamide = 5-formamido-1-(5-phospho-D-ribosyl)imidazole-4-carboxamide + (6S)-5,6,7,8-tetrahydrofolate [RHEA:22192]

Sub-pathway: N(2)-formyl-N(1)-(5-phospho-D-ribosyl)glycinamide from N(1)-(5-phospho-D-ribosyl)glycinamide (10-formyl THF route)
Step 1 of 1: phosphoribosylglycinamide formyltransferase 1 (EC 2.1.2.2). Genes: UMAG_00468 (A0A0D1E9P6)
  N(1)-(5-phospho-beta-D-ribosyl)glycinamide + (6R)-10-formyltetrahydrofolate = N(2)-formyl-N(1)-(5-phospho-beta-D-ribosyl)glycinamide + (6S)-5,6,7,8-tetrahydrofolate + H(+) [RHEA:15053]

Sub-pathway: 5-amino-1-(5-phospho-D-ribosyl)imidazole from N(2)-formyl-N(1)-(5-phospho-D-ribosyl)glycinamide
Step 1 of 2: phosphoribosylformylglycinamidine synthase (EC 6.3.5.3). Genes: UMAG_05162 (A0A0D1E1W2)
  N(2)-formyl-N(1)-(5-phospho-beta-D-ribosyl)glycinamide + L-glutamine + ATP + H2O = 2-formamido-N(1)-(5-O-phospho-beta-D-ribosyl)acetamidine + L-glutamate + ADP + phosphate + H(+) [RHEA:17129]
Step 2 of 2: phosphoribosylformylglycinamidine cyclo-ligase (EC 6.3.3.1); phosphoribosylamine--glycine ligase (EC 6.3.4.13). Genes: UMAG_00812 (A0A0D1D1Z6)
  2-formamido-N(1)-(5-O-phospho-beta-D-ribosyl)acetamidine + ATP = 5-amino-1-(5-phospho-beta-D-ribosyl)imidazole + ADP + phosphate + H(+) [RHEA:23032]
  5-phospho-beta-D-ribosylamine + glycine + ATP = N(1)-(5-phospho-beta-D-ribosyl)glycinamide + ADP + phosphate + H(+) [RHEA:17453]

Sub-pathway: 5-amino-1-(5-phospho-D-ribosyl)imidazole-4-carboxylate from 5-amino-1-(5-phospho-D-ribosyl)imidazole (carboxylase route)
Step 1 of 1: phosphoribosylaminoimidazole carboxylase (EC 4.1.1.21). Genes: UMAG_10790 (A0A0D1CDC4)
  5-amino-1-(5-phospho-D-ribosyl)imidazole-4-carboxylate + H(+) = 5-amino-1-(5-phospho-beta-D-ribosyl)imidazole + CO2 [RHEA:10792]

Sub-pathway: 5-amino-1-(5-phospho-D-ribosyl)imidazole-4-carboxamide from 5-amino-1-(5-phospho-D-ribosyl)imidazole-4-carboxylate
Step 2 of 2: adenylosuccinate lyase (EC 4.3.2.2). Genes: UMAG_10157 (A0A0D1E6D0)
  (2S)-2-[5-amino-1-(5-phospho-beta-D-ribosyl)imidazole-4-carboxamido]succinate = 5-amino-1-(5-phospho-beta-D-ribosyl)imidazole-4-carboxamide + fumarate [RHEA:23920]
  N(6)-(1,2-dicarboxyethyl)-AMP = fumarate + AMP [RHEA:16853]

Not placed at a step:
Other members. Genes: UMAG_06035 (A0A0D1BV18), UMAG_04726 (A0A0D1DW00)

Pathway: IMP biosynthesis via de novo pathway (purine metabolism) in Mycosarcoma maydis.
